Organism: Beta vulgaris
Source: MapMan bin assignment (PLAZA 5.0)

Linker histone (3):
EL10Ac5g10452, EL10As8g23842, EL10Ac5g10896

MapMan bin: Chromatin organisation > chromatin structure > DNA bridging
Identifier: 12.1.2
Parent bin: Chromatin organisation > chromatin structure
Child terms with annotated genes: Chromatin organisation > chromatin structure > DNA bridging > linker histone (H1) (3)
